Target: A0A0G2JZ11
Organism: Rattus norvegicus (translated from human by orthology)
Identifier: A0A0G2JZ11

Regulation collected from pathway and interaction resources:
A0A0G2JSI8 regulates transcription of A0A0G2JZ11 [HTRIdb; PMID 20610535]
Esr1 regulates transcription of A0A0G2JZ11 [HTRIdb; PMID 18414489]
Nfatc4 (Nuclear factor of activated T-cells, cytoplasmic 4) induces transcription of A0A0G2JZ11 [ExTRI, GEREDB, Pavlidis2021; PMID 17341303]
Nfkb1 induces transcription of A0A0G2JZ11 [Pavlidis2021; PMID 17341303]
Binding partners, no direction known: Actn1 [HPRD, HuRI, IntAct, SPIKE; PMID 11842093, 16189514, 32296183, 16713569]; Actn2 [DOMINO, HINT, HPRD, Lit-BM-17, SPIKE; PMID 10984498, 34049882, 16713569]; Actn4 [HPRD, SPIKE; PMID 16189514, 16713569]; Flnc [HINT, HPRD, Lit-BM-17, SPIKE; PMID 10984498, 11171996, 11842093]; Pnkp [HPRD, SPIKE; PMID 16189514]; Tcap [HPRD, SPIKE; PMID 10984498, 16713569]; Trim63 [BioGRID, HINT, Lit-BM-17, SPIKE; PMID 20149877, 18157088]